MapMan bin: RNA processing > pre-mRNA splicing > spliceosome-associated non-snRNP factor activities > splicing factor (RSZ32/33)
Species: Erigeron canadensis
Database: MapMan bin assignment (PLAZA 5.0)
Identifier: 16.2.6.5
Parent bin: RNA processing > pre-mRNA splicing > spliceosome-associated non-snRNP factor activities

Genes assigned to this bin (3):
- ECA233G2654
- ECA238G4642
- ECA248G3238
